23S rRNA modification in Thiolapillus brandeum Hiromi 1

Genome GCF_000828615.1 (Gammaproteobacteria); 6 of 12 orthologous groups present.

- RlmE, 23S rRNA U2552 (ribose-2'-O)-methylase RlmE/FtsJ (COG0293; EC 2.1.1.166): TBH_RS08870 (WP_041067681.1, 206 aa)
- RlmH, 23S rRNA pseudoU1915 N3-methylase RlmH (COG1576; EC 2.1.1.177): TBH_RS00990 (WP_041064454.1, 156 aa)
- RlmK, 23S rRNA G2069 N7-methylase RlmK or C1962 C5-methylase RlmI (COG1092; EC 2.1.1.264): TBH_RS00215 (WP_041064119.1, 398 aa)
- RlmN, 23S rRNA A2503 and tRNA A37 adenine C2-methylase RlmN (COG0820; EC 2.1.1.192): TBH_RS09835 (WP_041070843.1, 365 aa)
- RlhA, 23S rRNA C2501 and tRNA U34 5'-hydroxylation protein RlhA/YrrN/YrrO (COG0826): TBH_RS03575 (WP_041065534.1, 425 aa), TBH_RS09880 (WP_041070861.1, 296 aa), TBH_RS09885 (WP_041068021.1, 331 aa)
- RluA, 23S rRNA- or tRNA-specific pseudouridine synthase RluA (COG0564; EC 5.4.99.28;EC 5.4.99.29): TBH_RS01930 (WP_041064867.1, 276 aa), TBH_RS05370 (WP_041070371.1, 320 aa), TBH_RS08005 (WP_082030811.1, 312 aa)
Not found in this genome: RlmF (COG3129), RlmJ (COG2961), RlmL (COG0116), RlmM (COG2933), MrnC (COG1939), YhaM (COG3481)
